DNA replication in Acinetobacter bereziniae LMG 1003 = CIP 70.12

Class: Genetic information processing. Proteins placed by automatic annotation (unreviewed entries).

Member: ribonucleoside-diphosphate reductase (EC 1.17.4.1). Genes: F938_01690 (N9DGN1)
  a 2'-deoxyribonucleoside 5'-diphosphate + [thioredoxin]-disulfide + H2O = a ribonucleoside 5'-diphosphate + [thioredoxin]-dithiol [RHEA:23252]
Other members. Genes: F938_01692 (N9ER51)
